A KEGG organism pathway
Organism: Ovis aries (sheep) (Eukaryotes > Animals > Mammals > Artiodactyla)
Derived from the reference map by orthology, which does not show that the pathway is active here.

[Interactions and regulation (reference wiring, genes placed by orthology)]
* Triiodothyronine activates the complex of ITGB3 + ITGAV.
* The complex of ITGB3 + ITGAV indirectly activates PLCB1 group (PLCB1, PLCB4, PLCB2, PLCB3, PLCD1, PLCD4, PLCD3, PLCE1, PLCG1, PLCG2, PLCZ1) and HRAS group (HRAS, KRAS, NRAS, 114114919 [HRAS]).
* HRAS group activates RAF1.
* RAF1 activates MAP2K1/MAP2K2 by phosphorylation.
* MAP2K1/MAP2K2 activates MAPK1/MAPK3 by phosphorylation.
* MAPK1/MAPK3 activates STAT1, TP53, ESR1 and THRB by phosphorylation.
* MAPK1/MAPK3 activates ATP1A3 group (ATP1A3, ATP1A1, ATP1B2, ATP1B3, ATP1B4, ATP1B1, FXYD2, 101118148 [ATP1A], 101118398 [ATP1A], 114117245 [ATP1B], 114117869 [ATP1B]).
* PLCB1 group activates D-myo-Inositol 1,4,5-trisphosphate and Diacylglycerol.
* Diacylglycerol activates PRKCA/PRKCB/PRKCG.
* PRKCA/PRKCB/PRKCG indirectly activates MAPK1/MAPK3.
* PRKCA/PRKCB/PRKCG activates SLC9A1 by phosphorylation.
* 3',5'-Cyclic AMP activates PRKACB/PRKACA.
* PRKACB/PRKACA activates MAP2K1/MAP2K2.
* The complex of NCOR1 + SIN3A + HDAC1/HDAC2/HDAC3 binds the complex of THRA/THRB + RXRA/RXRB/RXRG.
* Triiodothyronine binds THRA/THRB.
* Thyroxine activates the complex of ITGB3 + ITGAV.
* Calcium cation activates PRKCA/PRKCB/PRKCG.
* The complex of KAT2A/KAT2B + NCOA1/NCOA2/NCOA3 + EP300/CREBBP binds the complex of THRA/THRB + RXRA/RXRB/RXRG.
* The complex of MED4 group (MED4, MED12, MED12L, MED13, MED13L, MED14, MED16, MED17, MED24, MED27, MED30, 114114077 [MED4]) + MED1 + MED4 group binds the complex of THRA/THRB + RXRA/RXRB/RXRG.
* Triiodothyronine activates the complex of ITGB3 + ITGAV.
* The complex of ITGB3 + ITGAV activates SRC.
* SRC activates PIK3CB group (PIK3CB, PIK3CA, PIK3CD, PIK3R2, PIK3R1, PIK3R3) by phosphorylation.
* PIK3CB group indirectly activates ATP1A3 group.
* PIK3CB group activates Phosphatidylinositol-3,4,5-trisphosphate.
* PIK3CB group activates THRA.
* PIK3CB group indirectly induces expression of RCAN2 and HIF1A.
* Phosphatidylinositol-3,4,5-trisphosphate activates AKT1/AKT3/AKT2.
* AKT1/AKT3/AKT2 activates MDM2/101103187 [MDM2], TBC1D4 and PFKFB2 by phosphorylation.
* AKT1/AKT3/AKT2 inhibits GSK3B, TSC2, BAD, FOXO1 and CASP9 by phosphorylation.
* TSC2 inhibits RHEB.
* RHEB activates MTOR.
* GSK3B inhibits CTNNB1 by phosphorylation.
* MDM2/101103187 [MDM2] inhibits TP53.
* HIF1A induces expression of SLC2A1 and PFKP/PFKL/PFKM.
* THRB induces expression of CCND1, GATA4, RCAN1, HIF1A, MYC, 101120580 [MYH6_7]/442995 [MYH6_7], ATP2A2/ATP2A3/ATP2A1, PLN, WNT4 and CTNNB1.
* Triiodothyronine binds THRB and THRA.
* THRB activates PIK3CB group.
* PDPK1 activates AKT1/AKT3/AKT2.
* THRA induces expression of 101120580 [MYH6_7]/442995 [MYH6_7], ATP2A2/ATP2A3/ATP2A1, PLN, WNT4, CTNNB1, NOTCH1 group (NOTCH1, NOTCH2, NOTCH3, NOTCH4) and BMP4.
* Thyroxine binds THRA.
* THRA activates ACTB/ACTG1.

[Genes]
* WNT4 (101122423): protein Wnt-4 isoform X1 [K00408]
* PFKP (101108592): ATP-dependent 6-phosphofructokinase, platelet type isoform X1 [K00850; EC 2.7.1.11]
* PFKL (443164): ATP-dependent 6-phosphofructokinase, liver type [K00850; EC 2.7.1.11]
* PFKM (443489): ATP-dependent 6-phosphofructokinase, muscle type isoform X2 [K00850; EC 2.7.1.11]
* PIK3CB (101109759): phosphatidylinositol 4,5-bisphosphate 3-kinase catalytic subunit beta isoform [K00922; EC 2.7.1.153]
* PIK3CA (101110015): phosphatidylinositol 4,5-bisphosphate 3-kinase catalytic subunit alpha isoform [K00922; EC 2.7.1.153]
* PIK3CD (101117348): phosphatidylinositol 4,5-bisphosphate 3-kinase catalytic subunit delta isoform isoform X3 [K00922; EC 2.7.1.153]
* PLCG1 (101103341): 1-phosphatidylinositol 4,5-bisphosphate phosphodiesterase gamma-1 isoform X1 [K01116; EC 3.1.4.11]
* FXYD2 (114118392): sodium/potassium-transporting ATPase subunit gamma isoform X1 [K01538]
* ATP1A3 (101103751): sodium/potassium-transporting ATPase subunit alpha-3 isoform X2 [K01539; EC 7.2.2.13]
* 101118148: sodium/potassium-transporting ATPase subunit alpha-2 isoform X2 [K01539; EC 7.2.2.13]
* 101118398: sodium/potassium-transporting ATPase subunit alpha-4 [K01539; EC 7.2.2.13]
* ATP1A1 (443381): sodium/potassium-transporting ATPase subunit alpha-1 [K01539; EC 7.2.2.13]
* ATP1B2 (101103490): sodium/potassium-transporting ATPase subunit beta-2 [K01540]
* ATP1B3 (101107568): sodium/potassium-transporting ATPase subunit beta-3 isoform X2 [K01540]
* ATP1B4 (101113044): protein ATP1B4 isoform X3 [K01540]
* 114117245: sodium/potassium-transporting ATPase subunit beta-3-like [K01540]
* 114117869: LOW QUALITY PROTEIN: sodium/potassium-transporting ATPase subunit beta-3 [K01540]
* ATP1B1 (443384): sodium/potassium-transporting ATPase subunit beta-1 [K01540]
* DIO1 (100310792): type I iodothyronine deiodinase isoform X2 [K01562; EC 1.21.99.4]
* CTNNB1 (100294600): catenin beta-1 [K02105]
* BAD (780444): bcl2-associated agonist of cell death [K02158]
* NOTCH1 (101115020): Notch 1 [K02599]
* PIK3R2 (101111546): phosphatidylinositol 3-kinase regulatory subunit beta isoform X2 [K02649]
* PIK3R1 (101121455): phosphatidylinositol 3-kinase regulatory subunit alpha isoform X3 [K02649]
* PIK3R3 (101123247): phosphatidylinositol 3-kinase regulatory subunit gamma isoform X1 [K02649]
* PRKCA (101110074): protein kinase C alpha type isoform X1 [K02677; EC 2.7.11.13]
* HRAS (101104357): GTPase HRas isoform X1 [K02833]
* 114114919: GTPase HRas-like [K02833]
* GSK3B (100169938): glycogen synthase kinase-3 beta [K03083; EC 2.7.11.26]
* PRKACB (101108785): cAMP-dependent protein kinase catalytic subunit beta isoform X1 [K04345; EC 2.7.11.11]
* PRKACA (443094): cAMP-dependent protein kinase catalytic subunit alpha [K04345; EC 2.7.11.11]
* RAF1 (101103190): RAF proto-oncogene serine/threonine-protein kinase [K04366; EC 2.7.11.1]
* MAP2K1 (101123635): dual specificity mitogen-activated protein kinase kinase 1 isoform X2 [K04368; EC 2.7.12.2]
* MAP2K2 (101113846): dual specificity mitogen-activated protein kinase kinase 2 isoform X1 [K04369; EC 2.7.12.2]
* MAPK1 (101115485): mitogen-activated protein kinase 1 isoform X2 [K04371; EC 2.7.11.24]
* MAPK3 (101123008): mitogen-activated protein kinase 3 [K04371; EC 2.7.11.24]
* MYC (443447): myc proto-oncogene protein [K04377]
* CASP9 (101110953): caspase-9 isoform X2 [K04399; EC 3.4.22.62]
* TP53 (443421): cellular tumor antigen p53 [K04451]
* AKT1 (100294652): RAC-alpha serine/threonine-protein kinase [K04456; EC 2.7.11.1]
* AKT3 (101118462): RAC-gamma serine/threonine-protein kinase isoform X2 [K04456; EC 2.7.11.1]
* AKT2 (101119242): RAC-beta serine/threonine-protein kinase [K04456; EC 2.7.11.1]
* EP300 (101110136): histone acetyltransferase p300 isoform X1 [K04498; EC 2.3.1.48]
* CREBBP (101123600): CREB-binding protein [K04498; EC 2.3.1.48]
* CCND1 (100144763): G1/S-specific cyclin-D1 [K04503]
* NCOR1 (101117774): nuclear receptor corepressor 1 isoform X10 [K04650]
* BMP4 (443502): bone morphogenetic protein 4 precursor [K04662]
* THRA (443446): thyroid hormone receptor alpha [K05547]
* ACTB (443052): actin, cytoplasmic 1 [K05692]
* ACTG1 (443340): actin, cytoplasmic 2 [K05692]
* SRC (101103084): proto-oncogene tyrosine-protein kinase Src isoform X1 [K05704; EC 2.7.10.2]
* SLC9A1 (494435): sodium/hydrogen exchanger 1 isoform X1 [K05742]
* PLN (101102067): cardiac phospholamban [K05852]
* ATP2A2 (101104344): sarcoplasmic/endoplasmic reticulum calcium ATPase 2 isoform X2 [K05853; EC 7.2.2.10]
* ATP2A3 (101111207): sarcoplasmic/endoplasmic reticulum calcium ATPase 3 isoform X2 [K05853; EC 7.2.2.10]
* ATP2A1 (101111766): sarcoplasmic/endoplasmic reticulum calcium ATPase 1 isoform X3 [K05853; EC 7.2.2.10]
* PLCD1 (101110367): 1-phosphatidylinositol 4,5-bisphosphate phosphodiesterase delta-1 isoform X2 [K05857; EC 3.1.4.11]
* PLCD4 (101111344): 1-phosphatidylinositol 4,5-bisphosphate phosphodiesterase delta-4 isoform X1 [K05857; EC 3.1.4.11]
* PLCD3 (101118035): 1-phosphatidylinositol 4,5-bisphosphate phosphodiesterase delta-3 isoform X1 [K05857; EC 3.1.4.11]
* PLCB1 (101103585): 1-phosphatidylinositol 4,5-bisphosphate phosphodiesterase beta-1 isoform X1 [K05858; EC 3.1.4.11]
* PLCB4 (101106864): 1-phosphatidylinositol 4,5-bisphosphate phosphodiesterase beta-4 isoform X9 [K05858; EC 3.1.4.11]
* PLCB2 (101113074): 1-phosphatidylinositol 4,5-bisphosphate phosphodiesterase beta-2 isoform X1 [K05858; EC 3.1.4.11]
* PLCB3 (101116105): 1-phosphatidylinositol 4,5-bisphosphate phosphodiesterase beta-3 [K05858; EC 3.1.4.11]
* PLCG2 (101122126): 1-phosphatidylinositol 4,5-bisphosphate phosphodiesterase gamma-2 isoform X1 [K05859; EC 3.1.4.11]
* PLCE1 (101105703): 1-phosphatidylinositol 4,5-bisphosphate phosphodiesterase epsilon-1 isoform X1 [K05860; EC 3.1.4.11]
* PLCZ1 (101122850): 1-phosphatidylinositol 4,5-bisphosphate phosphodiesterase zeta-1 [K05861; EC 3.1.4.11]
* KAT2A (101109985): histone acetyltransferase KAT2A isoform X1 [K06062; EC 2.3.1.48]
* KAT2B (101115756): histone acetyltransferase KAT2B isoform X1 [K06062; EC 2.3.1.48]
* HDAC1 (100820752): histone deacetylase 1 isoform X1 [K06067; EC 3.5.1.98]
* HDAC2 (101107708): histone deacetylase 2 [K06067; EC 3.5.1.98]
* PDPK1 (101117211): 3-phosphoinositide-dependent protein kinase 1 isoform X1 [K06276; EC 2.7.11.1]
* ITGAV (443143): integrin alpha-V precursor [K06487]
* ITGB3 (100423047): integrin beta-3 isoform X2 [K06493]
* 101103187: E3 ubiquitin-protein ligase Mdm2-like [K06643; EC 2.3.2.27]
* MDM2 (101104979): E3 ubiquitin-protein ligase Mdm2 isoform X1 [K06643; EC 2.3.2.27]
* FOXO1 (101107877): forkhead box protein O1 [K07201]
* MTOR (100271659): serine/threonine-protein kinase mTOR [K07203; EC 2.7.11.1]
* TSC2 (101115088): tuberin isoform X1 [K07207]
* RHEB (100302069): GTP-binding protein Rheb [K07208]
* SLC2A1 (443461): solute carrier family 2, facilitated glucose transporter member 1 [K07299]
* DIO3 (100142657): thyroxine 5-deiodinase [K07754; EC 1.21.99.3]
* KRAS (101114005): GTPase KRas isoform X1 [K07827]
* NRAS (101102438): GTPase NRas [K07828]
* SLC16A10 (101107103): monocarboxylate transporter 10 [K08187]
* SLC16A2 (101104210): monocarboxylate transporter 8 [K08231]
* HIF1A (443519): hypoxia-inducible factor 1-alpha isoform X1 [K08268]
* THRB (443445): thyroid hormone receptor beta [K08362]
* RXRA (114113852): retinoic acid receptor RXR-alpha isoform X2 [K08524]
* RXRB (101110798): retinoic acid receptor RXR-beta isoform X1 [K08525]
* RXRG (101111845): retinoic acid receptor RXR-gamma isoform X1 [K08526]
* ESR1 (443228): estrogen receptor [K08550]
* SLCO1C1 (101120911): solute carrier organic anion transporter family member 1C1 isoform X1 [K08747]
* NCOA1 (101107264): nuclear receptor coactivator 1 isoform X5 [K09101; EC 2.3.1.48]
* GATA4 (100820749): GATA-binding protein 4 [K09183]
* STAT1 (100307049): signal transducer and activator of transcription 1-alpha/beta [K11220]
* NCOA2 (101104249): nuclear receptor coactivator 2 [K11255]
* NCOA3 (101119237): nuclear receptor coactivator 3 isoform X2 [K11256; EC 2.3.1.48]
* HDAC3 (101107092): histone deacetylase 3 [K11404; EC 3.5.1.98]
* SIN3A (101106112): paired amphipathic helix protein Sin3a [K11644]
* MED17 (101106726): mediator of RNA polymerase II transcription subunit 17 [K15133]
* MED30 (101120338): mediator of RNA polymerase II transcription subunit 30 [K15143]
* MED1 (101102404): mediator of RNA polymerase II transcription subunit 1 [K15144]
* MED4 (101113861): mediator of RNA polymerase II transcription subunit 4 [K15146]
* 114114077: mediator of RNA polymerase II transcription subunit 4 [K15146]
* MED14 (101123354): mediator of RNA polymerase II transcription subunit 14 [K15156]
* MED16 (101111097): mediator of RNA polymerase II transcription subunit 16 [K15159]
* MED12 (101123015): mediator of RNA polymerase II transcription subunit 12 [K15162]
* MED12L (101123345): mediator of RNA polymerase II transcription subunit 12 [K15162]
* MED13 (101107616): mediator of RNA polymerase II transcription subunit 13 [K15164]
* MED13L (101108604): mediator of RNA polymerase II transcription subunit 13 [K15164]
* MED24 (101106089): mediator of RNA polymerase II transcription subunit 24 [K15167]
* MED27 (101120912): mediator of RNA polymerase II transcription subunit 27 [K15170]
* 101120580: myosin-6 [K17751]
* 442995: myosin-7 [K17751]
* RCAN1 (443255): calcipressin-1 [K17901]
* TBC1D4 (101123311): TBC1 domain family member 4 isoform X1 [K17902]
* RCAN2 (101120281): calcipressin-2 [K17903]
* DIO2 (100310793): type II iodothyronine deiodinase isoform X3 [K17904; EC 1.21.99.4]
* PFKFB2 (101119324): 6-phosphofructo-2-kinase/fructose-2, 6-bisphosphatase 2 isoform X1 [K19029; EC 2.7.1.105, 3.1.3.46]
* PRKCB (101118410): protein kinase C beta type isoform X1 [K19662; EC 2.7.11.13]
* PRKCG (101116423): protein kinase C gamma type [K19663; EC 2.7.11.13]
* NOTCH2 (101112098): Notch 2 [K20994]
* NOTCH3 (101123554): Notch 3 [K20995]
* NOTCH4 (101111324): Notch 4 [K20996]

This pathway is Thyroid hormone signaling pathway - Ovis aries (sheep).
KEGG pathway oas04919
Class: Organismal Systems > Endocrine system

The thyroid hormones (THs) are important regulators of growth, development and metabolism. The action of TH is mainly mediated by T3 (3,5,3'-triiodo-L-thyronine). Thyroid hormones, L-thyroxine (T4) and T3 enter the cell through transporter proteins. Although the major form of TH in the blood is T4, it is converted to the more active hormone T3 within cells. T3 binds to nuclear thyroid hormone receptors (TRs), which functions as a ligand-dependent transcription factor and controls the expression of target genes (genomic action). Nongenomic mechanisms of action is initiated at the integrin receptor. The plasma membrane alpha(v)beta(3)-integrin has distinct binding sites for T3 and T4. One binding site binds only T3 and activates the phosphatidylinositol 3-kinase (PI3K) pathway. The other binding site binds both T3 and T4 and activates the ERK1/2 MAP kinase pathway.
